Organism: Paracrocinitomix mangrovi GM2-3-6-6, genome GCF_019740355.2 (Bacteroidota); 12 of 21 orthologous groups of one pathway present.

- SUI1, Translation initiation factor 1 (eIF-1/SUI1) (COG0023): K6119_RS03315 (WP_221835320.1, 115 aa)
- TufA, Translation elongation factor EF-Tu, a GTPase (COG0050): K6119_RS14945 (WP_221832972.1, 395 aa)
- Pth, Peptidyl-tRNA hydrolase (COG0193; EC 3.1.1.29): K6119_RS11845 (WP_221831947.1, 187 aa)
  an N-acyl-L-alpha-aminoacyl-tRNA + H2O = an N-acyl-L-amino acid + a tRNA + H(+)
- PrfA, Protein chain release factor RF1 (COG0216): K6119_RS14835 (WP_221833706.1, 362 aa)
- Efp, Translation elongation factor P (EF-P)/translation initiation factor 5A (eIF-5A) (COG0231): K6119_RS17615 (WP_221835007.1, 188 aa)
- Tsf, Translation elongation factor EF-Ts (COG0264): K6119_RS07700 (WP_221837873.1, 274 aa)
- InfC, Translation initiation factor IF-3 (COG0290): K6119_RS17180 (WP_221833730.1, 180 aa)
- InfA, Translation initiation factor IF-1 (COG0361): K6119_RS06495 (WP_221836978.1, 72 aa)
- FusA, Translation elongation factor EF-G, a GTPase (COG0480): K6119_RS06610 (WP_221837059.1, 712 aa)
- InfB, Translation initiation factor IF-2, a GTPase (COG0532): K6119_RS14120 (WP_221832719.1, 897 aa)
- PrfB, Protein chain release factor PrfB (COG1186): K6119_RS00315 (WP_221834554.1, 141 aa), K6119_RS07775 (WP_221837745.1, 361 aa)
- PrfC, Peptide chain release factor RF-3 (COG4108): K6119_RS19150 (WP_221834667.1, 529 aa)
Not found in this genome: SUI2 (COG1093), GCD2 (COG1184), eRF1 (COG1503), GCD7 (COG1601), TIF6 (COG1976), EFB1 (COG2092), SelB (COG3276), TEF1 (COG5256), GCD11 (COG5257)

Pathway or system: Translation factors.
